Organism: Triticum dicoccoides
Source: MapMan bin assignment (PLAZA 5.0)

Genes assigned to this bin (2):
- LOC119275595 (DDB1- and CUL4-associated factor 13-like)
- TRIDC3AG021970

MapMan bin: Protein biosynthesis > ribosome biogenesis > small ribosomal subunit (SSU) > SSU processome > pre-40S ribosomal subunit nuclear assembly > assembly factor (Sof1)
Identifier: 17.1.3.2.1.7
Parent bin: Protein biosynthesis > ribosome biogenesis > small ribosomal subunit (SSU) > SSU processome > pre-40S ribosomal subunit nuclear assembly
